# Arginine and proline metabolism - Quercus lobata (valley oak)
KEGG pathway qlo00330
Organism: Quercus lobata (valley oak) (Eukaryotes > Plants > Eudicots > Beech family)
Projected from a reference pathway through KEGG orthologs, so not all of it need apply to this organism.
Class: Metabolism > Amino acid metabolism

Proline metabolism (module M00972, complete in this genome)
1) L-Ornithine <=> L-Glutamate 5-semialdehyde. L-Ornithine + 2-Oxoglutarate <=> L-Glutamate 5-semialdehyde + L-Glutamate (R00667, EC 2.6.1.13). Catalysed by ornithine--oxo-acid transaminase: DELTA-OAT (115989623).
2) L-Glutamate 5-semialdehyde <=> (S)-1-Pyrroline-5-carboxylate. L-Glutamate 5-semialdehyde <=> (S)-1-Pyrroline-5-carboxylate + H2O (R03314). Non-enzymatic.
3) (S)-1-Pyrroline-5-carboxylate <=> L-Proline. L-Proline + NAD+ <=> (S)-1-Pyrroline-5-carboxylate + NADH + H+ (R01248, EC 1.5.1.2). Catalysed by pyrroline-5-carboxylate reductase: P5CR (115953325). Alternatively: L-Proline + NADP+ <=> (S)-1-Pyrroline-5-carboxylate + NADPH + H+ (R01251, EC 1.5.1.2). Catalysed by pyrroline-5-carboxylate reductase: P5CR.
4) L-Proline => (S)-1-Pyrroline-5-carboxylate. L-Proline + Quinone <=> (S)-1-Pyrroline-5-carboxylate + Hydroquinone (R01253, EC 1.5.5.2). Catalysed by proline dehydrogenase: 115975860, 115975864, 115992842.

Proline biosynthesis, glutamate => proline (module M00015, complete in this genome)
1) L-Glutamate => L-Glutamyl 5-phosphate. ATP + L-Glutamate <=> ADP + L-Glutamyl 5-phosphate (R00239, EC 2.7.2.11). Catalysed by delta-1-pyrroline-5-carboxylate synthetase: 115953117, 115957815.
2) L-Glutamyl 5-phosphate => L-Glutamate 5-semialdehyde. L-Glutamate 5-semialdehyde + Orthophosphate + NADP+ <=> L-Glutamyl 5-phosphate + NADPH + H+ (R03313, EC 1.2.1.41). Catalysed by delta-1-pyrroline-5-carboxylate synthetase: 115953117, 115957815.
3) L-Glutamate 5-semialdehyde <=> (S)-1-Pyrroline-5-carboxylate. L-Glutamate 5-semialdehyde <=> (S)-1-Pyrroline-5-carboxylate + H2O (R03314). Non-enzymatic.
4) (S)-1-Pyrroline-5-carboxylate <=> L-Proline. Reaction R01251 (P5CR), as in step 3 of module M00972.

Polyamine biosynthesis, arginine => ornithine => putrescine (module M00134, complete in this genome)
1) L-Arginine => L-Ornithine. L-Arginine + H2O <=> L-Ornithine + Urea (R00551, EC 3.5.3.1). Catalysed by arginase: 115957797.
2) L-Ornithine => Putrescine. L-Ornithine <=> Putrescine + CO2 (R00670, EC 4.1.1.17). Catalysed by ornithine decarboxylase: 115978240.

Polyamine biosynthesis, arginine => agmatine => putrescine => spermidine (module M00133, partly present)
1) L-Arginine => Agmatine. L-Arginine <=> Agmatine + CO2 (R00566, EC 4.1.1.19). Catalysed by arginine decarboxylase: 115968169.
2) Agmatine => Putrescine. Reaction R01157. No gene is listed for this step.
3) New starting compound: S-Adenosyl-L-methionine => S-Adenosylmethioninamine. S-Adenosyl-L-methionine + H+ <=> S-Adenosylmethioninamine + CO2 (R00178, EC 4.1.1.50). Catalysed by S-adenosylmethionine decarboxylase: 115977307, 115995091, BUD2 (115995334), SAMDC (115975869).
4) S-Adenosylmethioninamine + Putrescine => Spermidine. S-Adenosylmethioninamine + Putrescine <=> 5'-Methylthioadenosine + Spermidine (R01920, EC 2.5.1.16). Catalysed by spermidine synthase: SPDS3 (115960231), 115965642, SPDS1 (115982669).

Further reactions
* N4-Acetylaminobutanal => 4-Acetamidobutanoate. N4-Acetylaminobutanal + NAD+ + H2O <=> 4-Acetamidobutanoate + NADH + H+ (R05050, EC 1.2.1.3). Catalysed by aldehyde dehydrogenase (NAD+): ALDH3H1 (115960009), 115976689, ALDH3F1 (115994983), 115963329, 115963473, 115979437, 115979478, 115982666, 115975559, 115975571, 115975597, 115975614; aldehyde dehydrogenase family 7 member A1: ALDH7B4 (115968409).
* L-Glutamate 5-semialdehyde => L-Glutamate. L-Glutamate 5-semialdehyde + NADP+ + H2O <=> L-Glutamate + NADPH + H+ (R13148, EC 1.2.1.88). Catalysed by 1-pyrroline-5-carboxylate dehydrogenase: ALDH12A1 (115964197).
* L-Arginine => N(omega)-Hydroxyarginine. L-Arginine + Oxygen + NADPH + H+ <=> N(omega)-Hydroxyarginine + NADP+ + H2O (R00558, EC 1.14.13.39). Catalysed by nitric oxide-associated protein 1, plant: 115959749.
* N(omega)-Hydroxyarginine => Nitric oxide. NADPH + 2 N(omega)-Hydroxyarginine + 2 Oxygen + H+ <=> NADP+ + 2 Nitric oxide + 2 L-Citrulline + 2 H2O (R00111, EC 1.14.13.39). Catalysed by nitric oxide-associated protein 1, plant: 115959749.
* 4-Guanidinobutanamide => 4-Guanidinobutanoate. 4-Guanidinobutanamide + H2O <=> 4-Guanidinobutanoate + Ammonia (R03180, EC 3.5.1.4). Catalysed by amidase: 115979200, 115979719, 115979720, 115966249, 115967015, 115967354, 115981526, 115981527, 115981528, 115981529, 115967372, 115967373, 115967444, 115967774, 115969462, 115969463, 115969464, 115969555.
* Agmatine => N-Carbamoylputrescine. Agmatine + H2O <=> N-Carbamoylputrescine + Ammonia (R01416, EC 3.5.3.12). Catalysed by agmatine deiminase: 115964061, 115965552.
* N-Carbamoylputrescine => Putrescine. N-Carbamoylputrescine + H2O <=> Putrescine + CO2 + Ammonia (R01152, EC 3.5.1.53). Catalysed by N-carbamoylputrescine amidase: NLP1 (115979115).
* 4-Aminobutyraldehyde => 4-Aminobutanoate. 4-Aminobutyraldehyde + NADP+ + H2O <=> 4-Aminobutanoate + NADPH + H+ (R01986, EC 1.2.1.3). Catalysed by aldehyde dehydrogenase (NAD+): ALDH3H1, 115976689, ALDH3F1, 115963329, 115963473, 115979437, 115979478, 115982666, 115975559, 115975571, 115975597, 115975614; aldehyde dehydrogenase family 7 member A1: ALDH7B4.
* 4-Aminobutyraldehyde => 4-Aminobutanoate. 4-Aminobutyraldehyde + NAD+ + H2O <=> 4-Aminobutanoate + NADH + H+ (R02549, EC 1.2.1.3). Catalysed by aldehyde dehydrogenase (NAD+): ALDH3H1, 115976689, ALDH3F1, 115963329, 115963473, 115979437, 115979478, 115982666, 115975559, 115975571, 115975597, 115975614; aldehyde dehydrogenase family 7 member A1: ALDH7B4.
* Spermidine => 4-Aminobutyraldehyde. Spermidine + Oxygen + H2O <=> 1,3-Diaminopropane + 4-Aminobutyraldehyde + Hydrogen peroxide (R01914, EC 1.5.3.14). Catalysed by polyamine oxidase: PAO1 (115986977).
* Spermine => Spermidine. Spermine + Oxygen + H2O <=> Spermidine + 3-Aminopropanal + Hydrogen peroxide (R09076, EC 1.5.3.16, 1.5.3.17). Catalysed by spermine oxidase: PAO5 (115976114), 115991544; polyamine oxidase: PAO1; polyamine oxidase: PAO4 (115976191), 115984102.
* Spermidine => Putrescine. Spermidine + Oxygen + H2O <=> Putrescine + 3-Aminopropanal + Hydrogen peroxide (R09077, EC 1.5.3.17). Catalysed by polyamine oxidase: PAO4, 115984102.
* L-Glutamate 5-semialdehyde => L-Glutamate. L-Glutamate 5-semialdehyde + NAD+ + H2O <=> L-Glutamate + NADH + H+ (R00245, EC 1.2.1.88). Catalysed by 1-pyrroline-5-carboxylate dehydrogenase: ALDH12A1.
* (S)-1-Pyrroline-5-carboxylate => L-Glutamate. (S)-1-Pyrroline-5-carboxylate + NAD+ + 2 H2O <=> L-Glutamate + NADH + H+ (R00707, EC 1.2.1.88). Catalysed by 1-pyrroline-5-carboxylate dehydrogenase: ALDH12A1.
* L-Proline => Hydroxyproline. L-Proline + 2-Oxoglutarate + Oxygen <=> Hydroxyproline + Succinate + CO2 (R01252, EC 1.14.11.2). Catalysed by prolyl 4-hydroxylase: 115994129, 115976774, 115964081, 115967520, 115949593, 115950623, 115974550.
* L-1-Pyrroline-3-hydroxy-5-carboxylate => Hydroxyproline. Hydroxyproline + NAD+ <=> L-1-Pyrroline-3-hydroxy-5-carboxylate + NADH + H+ (R03291, EC 1.5.1.2). Catalysed by pyrroline-5-carboxylate reductase: P5CR.
* L-1-Pyrroline-3-hydroxy-5-carboxylate => Hydroxyproline. Hydroxyproline + NADP+ <=> L-1-Pyrroline-3-hydroxy-5-carboxylate + NADPH + H+ (R03293, EC 1.5.1.2). Catalysed by pyrroline-5-carboxylate reductase: P5CR.
* L-4-Hydroxyglutamate semialdehyde => L-erythro-4-Hydroxyglutamate. L-erythro-4-Hydroxyglutamate + NADH + H+ <=> L-4-Hydroxyglutamate semialdehyde + NAD+ + H2O (R05051, EC 1.2.1.88). Catalysed by 1-pyrroline-5-carboxylate dehydrogenase: ALDH12A1.
* L-erythro-4-Hydroxyglutamate => (4R)-4-Hydroxy-2-oxoglutarate. L-erythro-4-Hydroxyglutamate + 2-Oxoglutarate <=> (4R)-4-Hydroxy-2-oxoglutarate + L-Glutamate (R05052, EC 2.6.1.1). Catalysed by aspartate aminotransferase, chloroplastic: ASP5 (115974884); aspartate aminotransferase, cytoplasmic: 115965143, ASP3 (115971772); aspartate aminotransferase, mitochondrial: 115953758, 115953818, ASP1 (115958618).
* L-1-Pyrroline-3-hydroxy-5-carboxylate => L-erythro-4-Hydroxyglutamate. L-1-Pyrroline-3-hydroxy-5-carboxylate + NAD+ + 2 H2O <=> L-erythro-4-Hydroxyglutamate + NADH + H+ (R04444, EC 1.2.1.88). Catalysed by 1-pyrroline-5-carboxylate dehydrogenase: ALDH12A1.
* L-1-Pyrroline-3-hydroxy-5-carboxylate => L-erythro-4-Hydroxyglutamate. L-1-Pyrroline-3-hydroxy-5-carboxylate + NADP+ + 2 H2O <=> L-erythro-4-Hydroxyglutamate + NADPH + H+ (R04445, EC 1.2.1.88). Catalysed by 1-pyrroline-5-carboxylate dehydrogenase: ALDH12A1.
* Peptide => L-Proline. Peptide + H2O <=> L-Proline + Peptide (R00135, EC 3.4.11.5). Catalysed by proline iminopeptidase: PIP (115968434).

Compounds on the reference map, across all species
Peptide; S-Adenosyl-L-methionine; Pyruvate; L-Glutamate; Glyoxylate; L-Arginine; L-Ornithine; Urea; Putrescine; L-Proline; Agmatine; Sarcosine; p-Coumaroyl-CoA; Creatine; Spermidine; 4-Aminobutanoate; Feruloyl-CoA; 5-Aminopentanoate; N-Carbamoylputrescine; L-Aspartate 4-semialdehyde; Nitric oxide; 4-Aminobutyraldehyde; Guanidinoacetate; Spermine; D-Proline; Creatinine; Homocarnosine; 1,3-Diaminopropane; 4-Guanidinobutanoate; N-Carbamoylsarcosine; 5-Amino-2-oxopentanoic acid; S-Adenosylmethioninamine; Hydroxyproline; L-Glutamate 5-semialdehyde; N-Acetyl-L-glutamate 5-semialdehyde; Nopaline; Phosphocreatine; N-Methylhydantoin; 4-Guanidinobutanal; N-Acetylputrescine; 4-Acetamidobutanoate; 4-Guanidinobutanamide; Phosphoguanidinoacetate; L-Glutamyl 5-phosphate; N2-Succinyl-L-arginine; Norspermidine; N2-Succinyl-L-ornithine; 1-Pyrroline-2-carboxylate; 5-Guanidino-2-oxopentanoate; (S)-1-Pyrroline-5-carboxylate; Octopine; L-1-Pyrroline-3-hydroxy-5-carboxylate; trans-3-Hydroxy-L-proline; N-Succinyl-L-glutamate; N-Succinyl-L-glutamate 5-semialdehyde; N(omega)-Hydroxyarginine; N4-Acetylaminobutanal; L-4-Hydroxyglutamate semialdehyde; L-Arginine phosphate; (4R)-4-Hydroxy-2-oxoglutarate; L-erythro-4-Hydroxyglutamate; Feruloylputrescine; gamma-L-Glutamylputrescine; gamma-Glutamyl-gamma-aminobutyraldehyde; 4-(L-gamma-Glutamylamino)butanoate; Carboxyspermidine; Carboxynorspermidine; p-Coumaroylputrescine; cis-3-Hydroxy-L-proline

Modules complete in this genome
* Polyamine biosynthesis, arginine => ornithine => putrescine (M00134)
* Proline biosynthesis, glutamate => proline (M00015)
* Proline degradation, proline => glutamate (M00970)
* Proline metabolism (M00972)

Related pathways
* Citrate cycle (TCA cycle); Arginine biosynthesis; Alanine, aspartate and glutamate metabolism; Glycine, serine and threonine metabolism; Cysteine and methionine metabolism; Lysine degradation; beta-Alanine metabolism; D-Amino acid metabolism; Glutathione metabolism; Glyoxylate and dicarboxylate metabolism; Butanoate metabolism; Pantothenate and CoA biosynthesis; Tropane, piperidine and pyridine alkaloid biosynthesis
